A KEGG organism pathway
Organism: Candidatus Absconditicoccus praedator (Prokaryotes > Bacteria > Bacteria incertae sedis > Absconditicoccus)
The steps and any description are KEGG's general ones. This genome's genes are matched to them by orthology.

## Reactions
* Cys-Gly => Glycine + L-Cysteine. Cys-Gly + H2O <=> L-Cysteine + Glycine (R00899, EC 3.4.11.1). Catalysed by leucyl aminopeptidase: HLG78_03390.
* RX + Glutathione => R-S-Glutathione. RX + Glutathione <=> Halide + R-S-Glutathione (R03522, EC 2.5.1.18). Catalysed by glutathione S-transferase: HLG78_01515.
* R-S-Cysteinylglycine => S-Substituted L-cysteine + Glycine. R-S-Cysteinylglycine + H2O <=> S-Substituted L-cysteine + Glycine (R04951, EC 3.4.11.1). Catalysed by leucyl aminopeptidase: HLG78_03390.

The pathway described above: Glutathione metabolism - Candidatus Absconditicoccus praedator
KEGG pathway aprd00480
Class: Metabolism > Metabolism of other amino acids
